Organism: Homo sapiens
Evidence: text mining, prediction, high-throughput screens or automatic expansion of pathway diagrams; not curated as such by hand

Text-mined or predicted regulation:
- TP53 (Cellular tumor antigen p53) induces transcription of [this gene product] [ExTRI; PMID 22114072]
- Transcription factors without a cited paper, each regulates transcription of [this gene product]: CEBPA, CTCF, STAT1 [PAZAR, DoRothEA confidence D]; EP300 [ENCODE-distal]; TFAP2A [RegNetwork, TRED, DoRothEA confidence D]

Target: CXCL5
Identifier: P42830
Protein name: C-X-C motif chemokine 5